A KEGG organism pathway
Organism: Blastochloris tepida (Prokaryotes > Bacteria > Alphaproteobacteria > Blastochloris)
Derived from the reference map by orthology, which does not show that the pathway is active here.

Reactions
  1-Hydroxymethylnaphthalene => 1-Naphthaldehyde. 1-Hydroxymethylnaphthalene + NAD+ <=> 1-Naphthaldehyde + NADH + H+ (R06917, EC 1.1.1.1). Catalysed by alcohol dehydrogenase, propanol-preferring: BLTE_22010.
  (2-Naphthyl)methanol => 2-Naphthaldehyde. (2-Naphthyl)methanol + NAD+ <=> 2-Naphthaldehyde + NADH + H+ (R06927, EC 1.1.1.1). Catalysed by alcohol dehydrogenase, propanol-preferring: BLTE_22010.

The pathway described above: Naphthalene degradation - Blastochloris tepida
KEGG pathway blag00626
Class: Metabolism > Xenobiotics biodegradation and metabolism
